Protein translocation > chloroplast > inner envelope TIC translocation system > AAA-ATPase motor complex > FtsH12-FtsHi subcomplex
Cucumis sativus, MapMan bin assignment (MapMan store resource 536)

Identifier: 23.1.3.4.1
Parent bin: Protein translocation > chloroplast > inner envelope TIC translocation system > AAA-ATPase motor complex
Child terms with annotated genes: Protein translocation > chloroplast > inner envelope TIC translocation system > AAA-ATPase motor complex > FtsH12-FtsHi subcomplex > component FtsH12 (1); Protein translocation > chloroplast > inner envelope TIC translocation system > AAA-ATPase motor complex > FtsH12-FtsHi subcomplex > component FtsHi (2)

Protein translocation > chloroplast > inner envelope TIC translocation system > AAA-ATPase motor complex > FtsH12-FtsHi subcomplex > component FtsH12 (1):
csav3_6g013510

Protein translocation > chloroplast > inner envelope TIC translocation system > AAA-ATPase motor complex > FtsH12-FtsHi subcomplex > component FtsHi (2):
- csav3_5g038890
- csav3_6g041690
